Nonribosomal peptide structures - Methanoregula boonei
KEGG pathway mbn01054
Organism: Methanoregula boonei (Prokaryotes > Archaea > Methanobacteriota > Methanoregula)
The steps and any description are KEGG's general ones. This genome's genes are matched to them by orthology.
Class: Metabolism > Metabolism of terpenoids and polyketides

Genes
* Mboo_2031: aspartate racemase [K01779; EC 5.1.1.13]
